Organism: Panurus biarmicus. Proteins placed by automatic annotation (unreviewed entries).

Other members. Genes: Urm1 (PANBIA_R11177, A0A7K6MF41), Elp6 (PANBIA_R02120, A0A7K6MKF7), Elp4 (PANBIA_R01147, A0A7K6MLF0), Elp1 (PANBIA_R06561, A0A7K6MMN0)

Pathway: 5-methoxycarbonylmethyl-2-thiouridine-tRNA biosynthesis (trna modification) in Panurus biarmicus.
